Glutathione biosynthesis in Carpinus fangiana

Class: Sulfur metabolism. Proteins placed by automatic annotation (unreviewed entries).

Sub-pathway: glutathione from L-cysteine and L-glutamate
Step 1 of 2: glutamate--cysteine ligase (EC 6.3.2.2). Genes: FH972_012179 (A0A5N6R316), FH972_012180 (A0A5N6R4H1)
  L-cysteine + L-glutamate + ATP = gamma-L-glutamyl-L-cysteine + ADP + phosphate + H(+) [RHEA:13285]
Step 2 of 2: glutathione synthase (EC 6.3.2.3). Genes: FH972_006539 (A0A5N6QUG6)
  gamma-L-glutamyl-L-cysteine + glycine + ATP = glutathione + ADP + phosphate + H(+) [RHEA:13557]

Not placed at a step:
Other members. Genes: FH972_022239 (A0A5N6KRN6), FH972_023546 (A0A5N6KXR6), FH972_012177 (A0A5N6R304)
